MapMan bin: Nucleotide metabolism > purines > ribonucleotide (RN) anabolism > N-succinyl 5-aminoimidazole-4-carboxamide RN synthase
Species: Selaginella moellendorffii
Database: MapMan bin assignment (PLAZA 5.0)
Identifier: 6.1.1.7
Parent bin: Nucleotide metabolism > purines > ribonucleotide (RN) anabolism

Genes assigned to this bin (1):
- SMO340G0097
